A KEGG organism pathway
Organism: Edwardsiella sp. LADL05-105 (Prokaryotes > Bacteria > Enterobacteria > Edwardsiella)
The steps and any description are KEGG's general ones. This genome's genes are matched to them by orthology.

## Reaction sequence 1
1) L-Serine => O-Acetyl-L-serine. L-Serine + Acetyl-CoA <=> O-Acetyl-L-serine + CoA (R00586, EC 2.3.1.30). Catalysed by serine O-acetyltransferase: AAZ33_09980, cysE (AAZ33_17895).
2) O-Acetyl-L-serine + Hydrogen sulfide => L-Cysteine. O-Acetyl-L-serine + Hydrogen sulfide <=> L-Cysteine + Acetate (R00897, EC 2.5.1.47). Catalysed by cysteine synthase: cysK (AAZ33_05885).

## Further reactions
Sulfite <=> Hydrogen sulfide. Hydrogen sulfide + 3 NADP+ + 3 H2O <=> Sulfite + 3 NADPH + 3 H+ (R00858, EC 1.8.1.2). Catalysed by anaerobic sulfite reductase subunit C: asrC (AAZ33_08965); anaerobic sulfite reductase subunit A: asrA (AAZ33_08975); anaerobic sulfite reductase subunit B: asrB (AAZ33_08970).
3'-Phosphoadenylyl sulfate => Adenylyl sulfate. 3'-Phosphoadenylyl sulfate + H2O <=> Adenylyl sulfate + Orthophosphate (R00508, EC 3.1.3.7). Catalysed by 3'(2'), 5'-bisphosphate nucleotidase: cysQ (AAZ33_01710).
Sulfite <=> Hydrogen sulfide. Sulfite + 3 NADH + 3 H+ <=> Hydrogen sulfide + 3 NAD+ + 3 H2O (R10146). Catalysed by anaerobic sulfite reductase subunit C: asrC; anaerobic sulfite reductase subunit A: asrA; anaerobic sulfite reductase subunit B: asrB.
O-Succinyl-L-homoserine + Hydrogen sulfide => Succinate + L-Homocysteine. O-Succinyl-L-homoserine + Hydrogen sulfide <=> L-Homocysteine + Succinate (R01288, EC 2.5.1.48). Catalysed by cystathionine gamma-synthase: metB (AAZ33_17765).
Dimethyl sulfoxide => Dimethyl sulfide. Dimethyl sulfide + Menaquinone + H2O <=> Dimethyl sulfoxide + Menaquinol (R09501, EC 1.8.5.3). Catalysed by anaerobic dimethyl sulfoxide reductase subunit A: dmsA (AAZ33_11530); anaerobic dimethyl sulfoxide reductase subunit B: dmsB (AAZ33_11525); anaerobic dimethyl sulfoxide reductase subunit C: AAZ33_11520.
Thiosulfate => Sulfite. Thiosulfate + Cyanide ion <=> Sulfite + Thiocyanate (R01931, EC 2.8.1.1). Catalysed by thiosulfate/3-mercaptopyruvate sulfurtransferase: sseA (AAZ33_09450); thiosulfate sulfurtransferase: glpE (AAZ33_17295); thiosulfate sulfurtransferase: pspE (AAZ33_03650).
Thiosulfate <=> Hydrogen sulfide + Sulfite. Thiosulfate + Menaquinol <=> Sulfite + Hydrogen sulfide + Menaquinone (R10149, EC 1.8.5.5). Catalysed by thiosulfate reductase / polysulfide reductase chain A: phsA (AAZ33_09395); thiosulfate reductase electron transport protein: AAZ33_09390; thiosulfate reductase cytochrome b subunit: AAZ33_09385, AAZ33_17100.
Tetrathionate => Thiosulfate. Tetrathionate + 2 e- <=> 2 Thiosulfate (R10150). Catalysed by tetrathionate reductase subunit B: AAZ33_08485.
L-Homoserine => O-Succinyl-L-homoserine. Succinyl-CoA + L-Homoserine <=> CoA + O-Succinyl-L-homoserine (R01777, EC 2.3.1.46). Catalysed by homoserine O-succinyltransferase/O-acetyltransferase: metA (AAZ33_16630).

The pathway described above: Sulfur metabolism - Edwardsiella sp. LADL05-105
KEGG pathway edl00920
Class: Metabolism > Energy metabolism

Sulfur is an essential element for life and the metabolism of organic sulfur compounds plays an important role in the global sulfur cycle. Sulfur occurs in various oxidation states ranging from +6 in sulfate to -2 in sulfide (H2S). Sulfate reduction can occur in both an energy consuming assimilatory pathway and an energy producing dissimilatory pathway. The assimilatory pathway, which is found in a wide range of organisms, produces reduced sulfur compounds for the biosynthesis of S-containing amino acids and does not lead to direct excretion of sulfide. In the dissimilatory pathway, which is restricted to obligatory anaerobic bacterial and archaeal lineages, sulfate (or sulfur) is the terminal electron acceptor of the respiratory chain producing large quantities of inorganic sulfide. Both pathways start from the activation of sulfate by reaction with ATP to form adenylyl sulfate (APS). In the assimilatory pathway APS is converted to 3'-phosphoadenylyl sulfate (PAPS) and then reduced to sulfite, and sulfite is further reduced to sulfide by the assimilatory sulfite reductase. In the dissimilatory pathway APS is directly reduced to sulfite, and sulfite is further reduced to sulfide by the dissimilatory sulfite reductase. The capacity for oxidation of sulfur is quite widespread among bacteria and archaea, comprising phototrophs and chemolithoautotrophs. The SOX (sulfur-oxidation) system is a well-known sulfur oxidation pathway and is found in both photosynthetic and non-photosynthetic sulfur-oxidizing bacteria. Green sulfur bacteria and purple sulfur bacteria carry out anoxygenic photosynthesis with reduced sulfur compounds such as sulfide and elemental sulfur, as well as thiosulfate (in some species with the SOX system), as the electron donor for photoautotrophic growth. In some chemolithoautotrophic sulfur oxidizers (such as Thiobacillus denitrificans), it has been suggested that dissimilatory sulfur reduction enzymes operate in the reverse direction, forming a sulfur oxidation pathway from sulfite to APS and then to sulfate.

## Modules complete in this genome
Cysteine biosynthesis, serine => cysteine (M00021)
